Pathway: Lipoic acid metabolism - Aliarcobacter butzleri RM4018
KEGG pathway abu00785
Organism: Aliarcobacter butzleri RM4018 (Prokaryotes > Bacteria > Campylobacterota > Aliarcobacter)
The steps and any description are KEGG's general ones. This genome's genes are matched to them by orthology.
Class: Metabolism > Metabolism of cofactors and vitamins

Pyruvate oxidation, pyruvate => acetyl-CoA (module M00307, complete in this genome)
(1) Pyruvate + Thiamin diphosphate => 2-(alpha-Hydroxyethyl)thiamine diphosphate. Pyruvate + Thiamin diphosphate <=> 2-(alpha-Hydroxyethyl)thiamine diphosphate + CO2 (R00014, EC 1.2.4.1). Catalysed by pyruvate dehydrogenase E1 component: aceE (Abu_1472).
(2) 2-(alpha-Hydroxyethyl)thiamine diphosphate + Enzyme N6-(lipoyl)lysine <=> [Dihydrolipoyllysine-residue acetyltransferase] S-acetyldihydrolipoyllysine + Thiamin diphosphate (R03270, EC 1.2.4.1). Catalysed by pyruvate dehydrogenase E1 component: aceE.
(3) [Dihydrolipoyllysine-residue acetyltransferase] S-acetyldihydrolipoyllysine => Acetyl-CoA + Enzyme N6-(dihydrolipoyl)lysine. Acetyl-CoA + Enzyme N6-(dihydrolipoyl)lysine <=> CoA + [Dihydrolipoyllysine-residue acetyltransferase] S-acetyldihydrolipoyllysine (R02569, EC 2.3.1.12). Catalysed by pyruvate dehydrogenase E2 component (dihydrolipoyllysine-residue acetyltransferase): aceF (Abu_1473).
  Alternative to steps 1-3: Pyruvate => Acetyl-CoA. Pyruvate + CoA + NAD+ <=> Acetyl-CoA + CO2 + NADH + H+ (R00209, EC 1.2.1.104). Catalysed by pyruvate dehydrogenase E1 component: aceE; dihydrolipoyl dehydrogenase: lpdA (Abu_1474); pyruvate dehydrogenase E2 component (dihydrolipoyllysine-residue acetyltransferase): aceF.
(4) Enzyme N6-(dihydrolipoyl)lysine <=> Enzyme N6-(lipoyl)lysine. Enzyme N6-(dihydrolipoyl)lysine + NAD+ <=> Enzyme N6-(lipoyl)lysine + NADH + H+ (R07618, EC 1.8.1.4). Catalysed by dihydrolipoyl dehydrogenase: lpdA.

Lipoic acid biosynthesis, plants and bacteria, octanoyl-ACP => dihydrolipoyl-E2/H (module M00881, partly present)
(1) Octanoyl-[acp] => [Lipoyl-carrier protein E2]-N6-octanoyl-L-lysine. Reaction R12427. No gene is listed for this step.
(2) [Lipoyl-carrier protein E2]-N6-octanoyl-L-lysine => Enzyme N6-(dihydrolipoyl)lysine. [Lipoyl-carrier protein E2]-N6-octanoyl-L-lysine + [Fe-S] cluster scaffold protein carrying a [4Fe-4S]2+ cluster + 2 S-Adenosyl-L-methionine + 2 Reduced [2Fe-2S] ferredoxin + 8 H+ <=> Enzyme N6-(dihydrolipoyl)lysine + [Fe-S] cluster scaffold protein + 2 Hydrogen sulfide + 4 Fe2+ + 2 L-Methionine + 2 5'-Deoxyadenosine + 2 Oxidized [2Fe-2S] ferredoxin (R12423, EC 2.8.1.8). Catalysed by lipoyl synthase: lipA (Abu_1470).
(3) From the substrate of step 1: Octanoyl-[acp] => [Glycine cleavage system H]-N6-octanoyl-L-lysine. Octanoyl-[acp] + Glycine cleavage system H <=> [Glycine cleavage system H]-N6-octanoyl-L-lysine + Acyl-carrier protein (R12428, EC 2.3.1.181). Catalysed by lipoyl(octanoyl) transferase: Abu_1471.
(4) [Glycine cleavage system H]-N6-octanoyl-L-lysine => Dihydrolipoylprotein. [Glycine cleavage system H]-N6-octanoyl-L-lysine + [Fe-S] cluster scaffold protein carrying a [4Fe-4S]2+ cluster + 2 S-Adenosyl-L-methionine + 2 Reduced [2Fe-2S] ferredoxin + 8 H+ <=> Dihydrolipoylprotein + [Fe-S] cluster scaffold protein + 2 Hydrogen sulfide + 4 Fe2+ + 2 L-Methionine + 2 5'-Deoxyadenosine + 2 Oxidized [2Fe-2S] ferredoxin (R12424, EC 2.8.1.8). Catalysed by lipoyl synthase: lipA.

Further reactions
  Dihydrolipoylprotein <=> Lipoylprotein. Dihydrolipoylprotein + NAD+ <=> Lipoylprotein + NADH + H+ (R03815, EC 1.8.1.4). Catalysed by dihydrolipoyl dehydrogenase: lpdA.

Modules complete in this genome
  Pyruvate oxidation, pyruvate => acetyl-CoA (M00307)
